Chorismate biosynthesis in Pseudoruegeria aquimaris

Class: Metabolic intermediate biosynthesis. Proteins placed by automatic annotation (unreviewed entries).

Sub-pathway: chorismate from D-erythrose 4-phosphate and phosphoenolpyruvate
Step 2 of 7: 3-dehydroquinate synthase (EC 4.2.3.4). Genes: aroB (PSA7680_00047, A0A1Y5R6V8)
  7-phospho-2-dehydro-3-deoxy-D-arabino-heptonate = 3-dehydroquinate + phosphate [RHEA:21968]
Step 3 of 7: 3-dehydroquinate dehydratase (EC 4.2.1.10). Genes: yqhS (PSA7680_00600, A0A1Y5RIF3)
  3-dehydroquinate = 3-dehydroshikimate + H2O [RHEA:21096]
Step 4 of 7: shikimate dehydrogenase (NADP(+)) (EC 1.1.1.25). Genes: aroE_1 (PSA7680_01024, A0A1Y5RSN2), aroE_2 (PSA7680_02811, A0A1Y5T6U2)
  shikimate + NADP(+) = 3-dehydroshikimate + NADPH + H(+) [RHEA:17737]
Step 5 of 7: shikimate kinase (EC 2.7.1.71). Genes: aroK (PSA7680_00048, A0A1Y5R6Z5)
  shikimate + ATP = 3-phosphoshikimate + ADP + H(+) [RHEA:13121]
Step 6 of 7: 3-phosphoshikimate 1-carboxyvinyltransferase (EC 2.5.1.19). Genes: aroA (PSA7680_03413, A0A1Y5TL63)
  3-phosphoshikimate + phosphoenolpyruvate = 5-O-(1-carboxyvinyl)-3-phosphoshikimate + phosphate [RHEA:21256]
Step 7 of 7: chorismate synthase (EC 4.2.3.5). Genes: aroC (PSA7680_01261, A0A1Y5RXS9)
  5-O-(1-carboxyvinyl)-3-phosphoshikimate = chorismate + phosphate [RHEA:21020]
